XMP biosynthesis via de novo pathway in Paramormyrops kingsleyae

Class: Purine metabolism. Proteins placed by automatic annotation (unreviewed entries).

Sub-pathway: XMP from IMP
Step 1 of 1: IMP dehydrogenase (EC 1.1.1.205). Genes: IMPDH (A0A3B3QLD2)
  IMP + NAD(+) + H2O = XMP + NADH + H(+) [RHEA:11708]
